Organism: Mycolicibacterium insubricum. Proteins placed by automatic annotation (unreviewed entries).

Sub-pathway: (R)-pantoate from 3-methyl-2-oxobutanoate
Step 1 of 2: 3-methyl-2-oxobutanoate hydroxymethyltransferase (EC 2.1.2.11). Genes: panB (BST26_14630, A0A1X0D738)
  (6R)-5,10-methylene-5,6,7,8-tetrahydrofolate + 3-methyl-2-oxobutanoate + H2O = 2-dehydropantoate + (6S)-5,6,7,8-tetrahydrofolate [RHEA:11824]

Sub-pathway: beta-alanine from L-aspartate
Step 1 of 1: aspartate 1-decarboxylase (EC 4.1.1.11). Genes: panD (BST26_21465, A0A1X0CM10)
  L-aspartate + H(+) = beta-alanine + CO2 [RHEA:19497]

Sub-pathway: (R)-pantothenate from (R)-pantoate and beta-alanine
Step 1 of 1: pantoate--beta-alanine ligase (AMP-forming) (EC 6.3.2.1). Genes: panC (BST26_21460, A0A1X0CKL6)
  (R)-pantoate + beta-alanine + ATP = (R)-pantothenate + AMP + diphosphate + H(+) [RHEA:10912]

Pathway: (R)-pantothenate biosynthesis (cofactor biosynthesis) in Mycolicibacterium insubricum.
